Pathway: Aminoacyl-tRNA biosynthesis - Tepidibacter hydrothermalis
KEGG pathway thyr00970
Organism: Tepidibacter hydrothermalis (Prokaryotes > Bacteria > Clostridia > Tepidibacter)
The steps and any description are KEGG's general ones. This genome's genes are matched to them by orthology.
Class: Genetic Information Processing > Translation

Reactions:
  L-Tyrosine => L-Tyrosyl-tRNA(Tyr). ATP + L-Tyrosine + tRNA(Tyr) <=> AMP + Diphosphate + L-Tyrosyl-tRNA(Tyr) (R02918, EC 6.1.1.1). Catalysed by tyrosyl-tRNA synthetase: tyrS (P4S50_13680).
  L-Alanine => L-Alanyl-tRNA. ATP + L-Alanine + tRNA(Ala) <=> AMP + Diphosphate + L-Alanyl-tRNA (R03038, EC 6.1.1.7). Catalysed by alanyl-tRNA synthetase: P4S50_03080, alaS (P4S50_10425).
  L-Arginine => L-Arginyl-tRNA(Arg). ATP + L-Arginine + tRNA(Arg) <=> AMP + Diphosphate + L-Arginyl-tRNA(Arg) (R03646, EC 6.1.1.19). Catalysed by arginyl-tRNA synthetase: argS (P4S50_13970).
  L-Asparagine => L-Asparaginyl-tRNA(Asn). ATP + L-Asparagine + tRNA(Asn) <=> AMP + Diphosphate + L-Asparaginyl-tRNA(Asn) (R03648, EC 6.1.1.22). Catalysed by asparaginyl-tRNA synthetase: asnS (P4S50_06150).
  L-Asparaginyl-tRNA(Asn) => L-Aspartyl-tRNA(Asn). L-Asparaginyl-tRNA(Asn) + L-Glutamate + Orthophosphate + ADP <=> L-Aspartyl-tRNA(Asn) + L-Glutamine + ATP + H2O (R04212, EC 6.3.5.6). Catalysed by aspartyl-tRNA(Asn)/glutamyl-tRNA(Gln) amidotransferase subunit A: gatA (P4S50_02715); aspartyl-tRNA(Asn)/glutamyl-tRNA(Gln) amidotransferase subunit B: gatB (P4S50_02720); aspartyl-tRNA(Asn)/glutamyl-tRNA(Gln) amidotransferase subunit C: gatC (P4S50_02710).
  L-Cysteine => L-Cysteinyl-tRNA(Cys). ATP + L-Cysteine + tRNA(Cys) <=> AMP + Diphosphate + L-Cysteinyl-tRNA(Cys) (R03650, EC 6.1.1.16). Catalysed by cysteinyl-tRNA synthetase: cysS (P4S50_01705), cysS (P4S50_19065).
  L-Glutamate => L-Glutamyl-tRNA(Gln). ATP + L-Glutamate + tRNA(Gln) <=> AMP + Diphosphate + L-Glutamyl-tRNA(Gln) (R03651, EC 6.1.1.24). Catalysed by nondiscriminating glutamyl-tRNA synthetase: gltX (P4S50_19045).
  Glutaminyl-tRNA => L-Glutamyl-tRNA(Gln). Glutaminyl-tRNA + L-Glutamate + Orthophosphate + ADP <=> L-Glutamyl-tRNA(Gln) + L-Glutamine + ATP + H2O (R03905, EC 6.3.5.7). Catalysed by aspartyl-tRNA(Asn)/glutamyl-tRNA(Gln) amidotransferase subunit A: gatA; aspartyl-tRNA(Asn)/glutamyl-tRNA(Gln) amidotransferase subunit B: gatB; aspartyl-tRNA(Asn)/glutamyl-tRNA(Gln) amidotransferase subunit C: gatC.
  Glycine => Glycyl-tRNA(Gly). ATP + Glycine + tRNA(Gly) <=> AMP + Diphosphate + Glycyl-tRNA(Gly) (R03654, EC 6.1.1.14). Catalysed by glycyl-tRNA synthetase alpha chain: glyQ (P4S50_05950); glycyl-tRNA synthetase beta chain: glyS (P4S50_05955).
  L-Histidine => L-Histidyl-tRNA(His). ATP + L-Histidine + tRNA(His) <=> AMP + Diphosphate + L-Histidyl-tRNA(His) (R03655, EC 6.1.1.21). Catalysed by histidyl-tRNA synthetase: hisS (P4S50_07030), hisS (P4S50_12750).
  L-Isoleucine => L-Isoleucyl-tRNA(Ile). ATP + L-Isoleucine + tRNA(Ile) <=> AMP + Diphosphate + L-Isoleucyl-tRNA(Ile) (R03656, EC 6.1.1.5). Catalysed by isoleucyl-tRNA synthetase: ileS (P4S50_12090).
  L-Leucine => L-Leucyl-tRNA. ATP + L-Leucine + tRNA(Leu) <=> AMP + Diphosphate + L-Leucyl-tRNA (R03657, EC 6.1.1.4). Catalysed by leucyl-tRNA synthetase: leuS (P4S50_05520).
  L-Lysine => L-Lysyl-tRNA. ATP + L-Lysine + tRNA(Lys) <=> AMP + Diphosphate + L-Lysyl-tRNA (R03658, EC 6.1.1.6). Catalysed by lysyl-tRNA synthetase, class II: lysS (P4S50_17335).
  L-Methionine => L-Methionyl-tRNA. ATP + L-Methionine + tRNA(Met) <=> AMP + Diphosphate + L-Methionyl-tRNA (R03659, EC 6.1.1.10). Catalysed by methionyl-tRNA synthetase: metG (P4S50_19790).
  L-Methionyl-tRNA + 10-Formyltetrahydrofolate <=> Tetrahydrofolate + N-Formylmethionyl-tRNA (R03940, EC 2.1.2.9). Catalysed by methionyl-tRNA formyltransferase: fmt (P4S50_11970).
  L-Phenylalanine => L-Phenylalanyl-tRNA(Phe). ATP + L-Phenylalanine + tRNA(Phe) <=> AMP + Diphosphate + L-Phenylalanyl-tRNA(Phe) (R03660, EC 6.1.1.20). Catalysed by phenylalanyl-tRNA synthetase alpha chain: pheS (P4S50_14035); phenylalanyl-tRNA synthetase beta chain: pheT (P4S50_14030).
  L-Proline => L-Prolyl-tRNA(Pro). ATP + L-Proline + tRNA(Pro) <=> AMP + Diphosphate + L-Prolyl-tRNA(Pro) (R03661, EC 6.1.1.15). Catalysed by prolyl-tRNA synthetase: proS (P4S50_19030), P4S50_19040.
  L-Serine => L-Seryl-tRNA(Ser). ATP + L-Serine + tRNA(Ser) <=> AMP + Diphosphate + L-Seryl-tRNA(Ser) (R03662, EC 6.1.1.11). Catalysed by seryl-tRNA synthetase: serS (P4S50_18550).
  L-Threonine => L-Threonyl-tRNA(Thr). ATP + L-Threonine + tRNA(Thr) <=> AMP + Diphosphate + L-Threonyl-tRNA(Thr) (R03663, EC 6.1.1.3). Catalysed by threonyl-tRNA synthetase: thrS (P4S50_14220).
  L-Tryptophan => L-Tryptophanyl-tRNA(Trp). ATP + L-Tryptophan + tRNA(Trp) <=> AMP + Diphosphate + L-Tryptophanyl-tRNA(Trp) (R03664, EC 6.1.1.2). Catalysed by tryptophanyl-tRNA synthetase: trpS (P4S50_12060).
  L-Valine => L-Valyl-tRNA(Val). ATP + L-Valine + tRNA(Val) <=> AMP + Diphosphate + L-Valyl-tRNA(Val) (R03665, EC 6.1.1.9). Catalysed by valyl-tRNA synthetase: P4S50_03870.
  L-Aspartate => L-Aspartyl-tRNA(Asp). tRNA(Asp) + L-Aspartate + ATP <=> L-Aspartyl-tRNA(Asp) + Diphosphate + AMP (R05577, EC 6.1.1.12). Catalysed by aspartyl-tRNA synthetase: aspS (P4S50_12745).
  L-Glutamate => L-Glutamyl-tRNA(Glu). tRNA(Glu) + L-Glutamate + ATP <=> L-Glutamyl-tRNA(Glu) + Diphosphate + AMP (R05578, EC 6.1.1.24). Catalysed by nondiscriminating glutamyl-tRNA synthetase: gltX.
  L-Serine => L-Seryl-tRNA(Sec). ATP + L-Serine + tRNA(Sec) <=> AMP + Diphosphate + L-Seryl-tRNA(Sec) (R08218, EC 6.1.1.11). Catalysed by seryl-tRNA synthetase: serS.
  L-Seryl-tRNA(Sec) => L-Selenocysteinyl-tRNA(Sec). L-Seryl-tRNA(Sec) + Selenophosphoric acid <=> L-Selenocysteinyl-tRNA(Sec) + Orthophosphate (R08219, EC 2.9.1.1). Catalysed by L-seryl-tRNA(Ser) seleniumtransferase: selA (P4S50_05565).
